Regulon: LOC101496905 targets
Species: Cicer arietinum
Database: PlantRegMap
Product: protein SENSITIVE TO PROTON RHIZOTOXICITY 2
Method: promoter scan with the factor's binding motif, no further support

Genes with the motif in their promoter (259):
LOC101488501, LOC101488525, LOC101488688, LOC101488809, LOC101488823, LOC101488829, LOC101488869, LOC101488945, LOC101489080, LOC101489259, LOC101489278, LOC101489521, LOC101489544, LOC101489655, LOC101489707, LOC101489756, LOC101489802, LOC101489846, LOC101489855, LOC101490210, LOC101490212, LOC101490324, LOC101490371, LOC101490391, LOC101490421,
LOC101490580, LOC101490581, LOC101490666, LOC101490960, LOC101491191, LOC101491247, LOC101491534, LOC101491540, LOC101491667, LOC101491732, LOC101491780, LOC101491931, LOC101492019, LOC101492123, LOC101492150, LOC101492229, LOC101492458, LOC101492483, LOC101492500, LOC101493050, LOC101493066, LOC101493092, LOC101493140, LOC101493376, LOC101493421,
LOC101493502, LOC101493534, LOC101493557, LOC101493563, LOC101493643, LOC101493733, LOC101493863, LOC101493887, LOC101493892, LOC101493963, LOC101493999, LOC101494264, LOC101494357, LOC101494402, LOC101494615, LOC101494696, LOC101495141, LOC101495250, LOC101495413, LOC101495615, LOC101495704, LOC101495803, LOC101496215, LOC101496244, LOC101496448,
LOC101496512, LOC101496685, LOC101496696, LOC101496843, LOC101497265, LOC101497277, LOC101497493, LOC101497602, LOC101497650, LOC101497685, LOC101497849, LOC101497933, LOC101498537, LOC101498596, LOC101498636, LOC101498639, LOC101498911, LOC101498934, LOC101498991, LOC101499402, LOC101499421, LOC101499466, LOC101499592, LOC101499715, LOC101499781,
LOC101499789, LOC101500159, LOC101500416, LOC101500568, LOC101500577, LOC101500599, LOC101500673, LOC101500760, LOC101501500, LOC101501541, LOC101501634, LOC101501657, LOC101501704, LOC101501814, LOC101501929, LOC101502180, LOC101502372, LOC101502444, LOC101502643, LOC101502682, LOC101502827, LOC101502871, LOC101503113, LOC101503188, LOC101503200,
LOC101503268, LOC101503328, LOC101503535, LOC101503661, LOC101503849, LOC101504036, LOC101504211, LOC101504238, LOC101504326, LOC101504462, LOC101504466, LOC101504562, LOC101504651, LOC101504659, LOC101504837, LOC101504909, LOC101504959, LOC101505432, LOC101505543, LOC101505587, LOC101506193, LOC101506283, LOC101506535, LOC101507005, LOC101507179,
LOC101507211, LOC101507223, LOC101507264, LOC101507297, LOC101507491, LOC101507662, LOC101507678, LOC101507708, LOC101507797, LOC101508027, LOC101508113, LOC101508256, LOC101508340, LOC101508358, LOC101508425, LOC101508670, LOC101508692, LOC101508869, LOC101508897, LOC101509209, LOC101509303, LOC101509462, LOC101509537, LOC101509564, LOC101509639,
LOC101509738, LOC101509756, LOC101509798, LOC101509800, LOC101509982, LOC101510130, LOC101510279, LOC101510290, LOC101510558, LOC101510796, LOC101510860, LOC101510900, LOC101510922, LOC101510936, LOC101510994, LOC101511048, LOC101511334, LOC101511493, LOC101511551, LOC101511577, LOC101511618, LOC101511649, LOC101511661, LOC101511713, LOC101511789,
LOC101511855, LOC101511857, LOC101511964, LOC101512087, LOC101512330, LOC101512487, LOC101512491, LOC101512532, LOC101512682, LOC101512771, LOC101512835, LOC101512873, LOC101512936, LOC101513326, LOC101513477, LOC101513740, LOC101513973, LOC101514019, LOC101514049, LOC101514080, LOC101514106, LOC101514195, LOC101514522, LOC101514635, LOC101515255,
LOC101515517, LOC101515648, LOC101515760, LOC105851120, LOC105851308, LOC105851361, LOC105851438, LOC105851739, LOC105851776, LOC105851809, LOC105851825, LOC105851883, LOC105851956, LOC105852037, LOC105852110, LOC105852136, LOC105852231, LOC105852235, LOC105852264, LOC105852638, LOC105852713, LOC105852714, LOC105852743, LOC105852863, LOC105852867,
LOC105852912, LOC105852933, LOC105852951, LOC105852984, LOC105853095, TRNAH-GUG, TRNAS-GCU, TRNAS-UGA, TRNAV-AAC
